Organism: Oryza sativa ssp. indica
Source: MapMan bin assignment (PLAZA 5.0)

Receptor complex (3):
OsR498G0306144200.01, OsR498G0510956300.01, OsR498G0714752500.01

MapMan bin: Phytohormone action > jasmonic acid > perception and signal transduction
Identifier: 11.7.2
Parent bin: Phytohormone action > jasmonic acid
Child terms with annotated genes: Phytohormone action > jasmonic acid > perception and signal transduction > receptor complex (3)
